# Multi-process regulation > G-protein-dependent signalling > heterotrimeric G-protein complex > canonical component alpha (GPA)

Organism: Capsicum annuum
Source: MapMan bin assignment (PLAZA 5.0)

Genes assigned to this bin (1):
- CAN.G6.2

Identifier: 27.9.2.1
Parent bin: Multi-process regulation > G-protein-dependent signalling > heterotrimeric G-protein complex
